Acetyl-CoA biosynthesis in Peteryoungia ipomoeae

Class: Metabolic intermediate biosynthesis. Proteins placed by automatic annotation (unreviewed entries).

Sub-pathway: acetyl-CoA from acetate
Step 1 of 2: acetate kinase (EC 2.7.2.1). Genes: ackA (FAA97_19100, A0A4S8NVA2)
  acetate + ATP = acetyl phosphate + ADP [RHEA:11352]
